# Carbon fixation in photosynthetic organisms - Stenotrophomonas cyclobalanopsidis
KEGG pathway scyc00710
Organism: Stenotrophomonas cyclobalanopsidis (Prokaryotes > Bacteria > other Gammaproteobacteria > Stenotrophomonas)
Derived from the reference map by orthology, which does not show that the pathway is active here.
Only part of this genome's gene assignments is listed here.
Class: Metabolism > Energy metabolism

## Reductive pentose phosphate cycle (Calvin cycle) (module M00165, partly present)
1. CO2 + D-Ribulose 1,5-bisphosphate => 3-Phospho-D-glycerate. Reaction R00024.
2. 3-Phospho-D-glycerate => 3-Phospho-D-glyceroyl phosphate. ATP + 3-Phospho-D-glycerate <=> ADP + 3-Phospho-D-glyceroyl phosphate (R01512, EC 2.7.2.3). Catalysed by phosphoglycerate kinase: AB1723_10855.
3. 3-Phospho-D-glyceroyl phosphate => D-Glyceraldehyde 3-phosphate. D-Glyceraldehyde 3-phosphate + Orthophosphate + NAD+ <=> 3-Phospho-D-glyceroyl phosphate + NADH + H+ (R01061, EC 1.2.1.12). Catalysed by glyceraldehyde 3-phosphate dehydrogenase (phosphorylating): gap (AB1723_10870).
4. D-Glyceraldehyde 3-phosphate <=> Glycerone phosphate (R01015, EC 5.3.1.1). Catalysed by triosephosphate isomerase (TIM): tpiA (AB1723_08810).
5. D-Glyceraldehyde 3-phosphate + Glycerone phosphate => D-Fructose 1,6-bisphosphate. D-Fructose 1,6-bisphosphate <=> Glycerone phosphate + D-Glyceraldehyde 3-phosphate (R01068, EC 4.1.2.13). Catalysed by fructose-bisphosphate aldolase, class I: AB1723_10840.
6. D-Fructose 1,6-bisphosphate => D-Fructose 6-phosphate. Reaction R00762.
7. D-Fructose 6-phosphate + D-Glyceraldehyde 3-phosphate <=> D-Erythrose 4-phosphate + D-Xylulose 5-phosphate (R01067, EC 2.2.1.1). Catalysed by transketolase: tkt (AB1723_10930).
8. D-Erythrose 4-phosphate + Glycerone phosphate => Sedoheptulose 1,7-bisphosphate. Sedoheptulose 1,7-bisphosphate <=> Glycerone phosphate + D-Erythrose 4-phosphate (R01829, EC 4.1.2.13). Catalysed by fructose-bisphosphate aldolase, class I: AB1723_10840.
9. From the product of step 7: D-Erythrose 4-phosphate + D-Fructose 6-phosphate => Sedoheptulose 7-phosphate + D-Glyceraldehyde 3-phosphate. Reaction R08575.
10. From the product of step 8: Sedoheptulose 1,7-bisphosphate => Sedoheptulose 7-phosphate. Reaction R01845.
11. Sedoheptulose 7-phosphate + D-Glyceraldehyde 3-phosphate <=> D-Ribose 5-phosphate + D-Xylulose 5-phosphate (R01641, EC 2.2.1.1). Catalysed by transketolase: tkt.
12. D-Ribose 5-phosphate <=> D-Ribulose 5-phosphate (R01056, EC 5.3.1.6). Catalysed by ribose 5-phosphate isomerase A: rpiA (AB1723_11205).
13. From the product of step 11: D-Xylulose 5-phosphate => D-Ribulose 5-phosphate. D-Ribulose 5-phosphate <=> D-Xylulose 5-phosphate (R01529, EC 5.1.3.1). Catalysed by ribulose-phosphate 3-epimerase: rpe (AB1723_13420).
14. D-Ribulose 5-phosphate => D-Ribulose 1,5-bisphosphate. Reaction R01523.

## C4-dicarboxylic acid cycle, NADP - malic enzyme type (module M00172, partly present)
1. Phosphoenolpyruvate => Oxaloacetate. Orthophosphate + Oxaloacetate <=> H2O + Phosphoenolpyruvate + CO2 (R00345, EC 4.1.1.31). Catalysed by phosphoenolpyruvate carboxylase: ppc (AB1723_18785).
2. Oxaloacetate => (S)-Malate. Reaction R00343.
3. (S)-Malate <=> Pyruvate + CO2. (S)-Malate + NADP+ <=> Pyruvate + CO2 + NADPH + H+ (R00216, EC 1.1.1.40). Catalysed by malate dehydrogenase (oxaloacetate-decarboxylating)(NADP+): AB1723_11525.
4. Pyruvate => Phosphoenolpyruvate. Reaction R00206.
